MapMan bin: Protein biosynthesis > ribosome biogenesis > large ribosomal subunit (LSU) > LSU processome > pre-60S ribosomal subunit nuclear assembly > regulatory GTPase (NOG1)
Species: Glycine max
Database: MapMan bin assignment (PLAZA 5.0)
Identifier: 17.1.2.2.1.14
Parent bin: Protein biosynthesis > ribosome biogenesis > large ribosomal subunit (LSU) > LSU processome > pre-60S ribosomal subunit nuclear assembly

Genes assigned to this bin (2):
- LOC100784033 (nucleolar GTP-binding protein 1)
- LOC100795311 (nucleolar GTP-binding protein 1)
